One subsystem of Gut microbiome atlas model msp_1886, a genome-scale metabolic model of Atopobiaceae sp1 (metagenomic species pangenome msp_1886): 3 reactions.
The model file names no subsystems; reactions are grouped by the subsystem or pathway that their identifiers have in BiGG, VMH, KEGG or MetaCyc, so a group may be only a fragment of its pathway.

1. 4-imidazolone-5-propanoate amidohydrolase, EC 3.5.2.7
   H2O + 4-Imidazolone-5-propanoate -> N-Formimino-L-glutamate  (cytosol)

2. 5-Amino-2-oxopentanoate:2-oxoglutarate aminotransferase, EC 2.6.1.9
   2-Oxoglutarate + L-histidinol-phosphate <-> L-Glutamate + imidazole acetol-phosphate  (cytosol)

3. Imidazole-glycerol-3-phosphate synthase, EC 2.4.2.-, 4.1.3.-, 4.3.2.10
   L-Glutamine + phosphoribulosylformimino-AICAR-phosphate -> L-Glutamate + H+ + D-erythro-imidazol-glycerol-phosphate + AICAR  (cytosol)

Subsystem: Histidine metabolism